MapMan bin: DNA damage response > homologous recombination repair (HR) > Smc5-Smc6 complex > NSE2-SMC5-SMC6 subcomplex > component SMC5
Species: Helianthus annuus
Database: MapMan bin assignment (PLAZA 5.0)
Identifier: 14.3.6.1.1
Parent bin: DNA damage response > homologous recombination repair (HR) > Smc5-Smc6 complex > NSE2-SMC5-SMC6 subcomplex

Genes assigned to this bin (1):
- HanXRQChr01g0007751
